7-cyano-7-deazaguanine biosynthesis in Mariniphaga sediminis

Class: Purine metabolism. Proteins placed by automatic annotation (unreviewed entries).

Member: 6-carboxytetrahydropterin synthase (EC 4.1.2.50). Genes: queD (D1164_05240, A0A399D3U8)
  7,8-dihydroneopterin 3'-triphosphate + H2O = 6-carboxy-5,6,7,8-tetrahydropterin + triphosphate + acetaldehyde + 2 H(+) [RHEA:27966]
